Vesicle trafficking > retrograde trafficking > Coat protein I (COPI) coatomer machinery > coat protein recruiting > ARF-GTPase activities > ARF-GTPase (ARFB1)
Arabidopsis thaliana, MapMan bin assignment (MapMan store resource 532)

Identifier: 22.2.1.2.1.2
Parent bin: Vesicle trafficking > retrograde trafficking > Coat protein I (COPI) coatomer machinery > coat protein recruiting > ARF-GTPase activities

Genes assigned to this bin (2):
- ARFB1B (ADP-ribosylation factor B1B)
- ARFB1C (ADP-ribosylation factor B1C)
